MapMan bin: Redox homeostasis > ascorbate-based redox regulation > cyt-b561 electron shuttle hemoprotein (CYBASC)
Species: Brassica oleracea
Database: MapMan bin assignment (PLAZA 5.0)
Identifier: 10.5.5
Parent bin: Redox homeostasis > ascorbate-based redox regulation

Genes assigned to this bin (8):
- BolC1t02036H
- BolC2t08129H
- BolC3t19571H
- BolC4t26109H
- BolC5t30011H
- BolC7t42398H
- BolC7t45928H
- BolC8t52100H
